AGORA2 Bacillus velezensis AS433: Tyrosine metabolism
Organism: Bacillus velezensis AS433
5 reactions and 9 genes.

- 3-Hydroxyphenylacetate + H+ + NADH + O2 => (3,4-dihydroxyphenyl)acetate + H2O + NAD+ in the cytosol. 3-Hydroxyphenylacetate,NADH:oxygen oxidoreductase (3-hydroxylating) (EC 1.14.13.3), encoded by Bacillus_velezensis_AS433__.RAST.CDS.217. MetaNetX MNXR15304.
- 4-hydroxyphenylacetate + H+ + NADH + O2 => (3,4-dihydroxyphenyl)acetate + H2O + NAD+ in the cytosol. 4-hydroxyphenylacetate,nadh[c]:oxygen oxidoreductase (3-hydroxylating) (EC 1.14.13.3), encoded by Bacillus_velezensis_AS433__.RAST.CDS.217. MetaNetX MNXR72011.
- NAD+ + Prephenate => 3-(4-hydroxyphenyl)pyruvate + CO2 + NADH in the cytosol. prephenate dehydrogenase (EC 1.3.1.12), encoded by Bacillus_velezensis_AS433__.RAST.CDS.2222. MetaNetX MNXR4402.
- 2-Oxoglutarate + L-tyrosine <=> 3-(4-hydroxyphenyl)pyruvate + L-glutamate in the cytosol. Tyrosine Transaminase (EC 2.6.1.1, 2.6.1.5, 2.6.1.57, 2.6.1.9), encoded by (Bacillus_velezensis_AS433__.RAST.CDS.3325 or Bacillus_velezensis_AS433__.RAST.CDS.3014 or Bacillus_velezensis_AS433__.RAST.CDS.333 or Bacillus_velezensis_AS433__.RAST.CDS.548 or Bacillus_velezensis_AS433__.RAST.CDS.2197) or Bacillus_velezensis_AS433__.RAST.CDS.970 or (Bacillus_velezensis_AS433__.RAST.CDS.2223 and Bacillus_velezensis_AS433__.RAST.CDS.2223). KEGG R00734; MetaNetX MNXR105000.
- NADP+ + Prephenate => 3-(4-hydroxyphenyl)pyruvate + CO2 + NADPH in the cytosol. PrephenateNADP+ oxidoreductase(decarboxylating) (EC 1.3.1.13), encoded by Bacillus_velezensis_AS433__.RAST.CDS.2222. MetaNetX MNXR4403.

Genes: Bacillus_velezensis_AS433__.RAST.CDS.217, Bacillus_velezensis_AS433__.RAST.CDS.2222, Bacillus_velezensis_AS433__.RAST.CDS.3325, Bacillus_velezensis_AS433__.RAST.CDS.3014, Bacillus_velezensis_AS433__.RAST.CDS.333, Bacillus_velezensis_AS433__.RAST.CDS.548, Bacillus_velezensis_AS433__.RAST.CDS.2197, Bacillus_velezensis_AS433__.RAST.CDS.970, Bacillus_velezensis_AS433__.RAST.CDS.2223